# RNA biosynthesis > transcriptional regulation > bZIP  transcription factor superfamily

Organism: Populus trichocarpa
Source: MapMan bin assignment (PLAZA 5.0)

RNA biosynthesis > transcriptional regulation > bZIP  transcription factor superfamily > transcription factor (bZIP) (78):
- LOC7455880 (ABSCISIC ACID-INSENSITIVE 5-like protein 2)
- LOC7469494 (ABSCISIC ACID-INSENSITIVE 5-like protein 2)
- LOC18104763 (basic leucine zipper 4)
- LOC7471112 (bZIP transcription factor 53)
- LOC18104883 (ABSCISIC ACID-INSENSITIVE 5-like protein 5)
- LOC7459020 (transcription factor HY5)
- LOC7477631 (bZIP transcription factor 44)
- LOC7479724 (bZIP transcription factor 44)
- LOC18097648 (basic leucine zipper 43)
- LOC18107453 (basic leucine zipper 43)
- LOC7467970 (ABSCISIC ACID-INSENSITIVE 5-like protein 2)
- LOC7458910 (bZIP transcription factor 17)
- LOC18099244 (bZIP transcription factor 11)
- LOC112324184 (bZIP transcription factor 16)
- LOC7495504 (bZIP transcription factor 11)
- LOC7485810 (basic leucine zipper 1)
- Potri.005G190700
- Potri.014G120800
- LOC18100054 (uncharacterized LOC18100054)
- Potri.002G115900
- LOC7476879 (light-inducible protein CPRF2)
- LOC7491111 (ABSCISIC ACID-INSENSITIVE 5-like protein 2)
- LOC7467825 (transcription factor VIP1)
- Potri.014G013400
- LOC7494731 (bZIP transcription factor 60)
- LOC7463192 (ABSCISIC ACID-INSENSITIVE 5-like protein 2)
- LOC18108930 (bZIP transcription factor 17)
- LOC7494132 (common plant regulatory factor 1)
- LOC7454527 (uncharacterized protein At4g06598)
- LOC18098966 (light-inducible protein CPRF2)
- LOC7496026 (basic leucine zipper 23)
- LOC18098279 (uncharacterized protein At4g06598)
- LOC7495654 (ABSCISIC ACID-INSENSITIVE 5-like protein 2)
- LOC7463986 (bZIP transcription factor 29)
- LOC7461528 (uncharacterized protein At4g06598)
- LOC7491882 (bZIP transcription factor 16)
- LOC7460054 (ABSCISIC ACID-INSENSITIVE 5-like protein 1)
- LOC7482227 (basic leucine zipper 43)
- LOC7474606 (light-inducible protein CPRF2)
- Potri.002G018400
- LOC7460456 (bZIP transcription factor 53)
- LOC7487577 (basic leucine zipper 61)
- LOC7453607 (bZIP transcription factor 29)
- LOC7462880 (bZIP transcription factor TRAB1)
- LOC7470005 (bZIP transcription factor 44)
- LOC7492469 (G-box-binding factor 4)
- LOC7498123 (transcription factor RF2b)
- LOC18102797 (ABSCISIC ACID-INSENSITIVE 5-like protein 2)
- LOC7471583 (transcription factor HY5)
- LOC7469517 (basic leucine zipper 6)
- LOC7493988 (protein FD)
- LOC7483915 (basic leucine zipper 43)
- LOC18099147 (protein FD)
- LOC7494605 (basic leucine zipper 61)
- LOC18100783 (basic leucine zipper 9)
- LOC18097783 (ABSCISIC ACID-INSENSITIVE 5-like protein 7)
- LOC7457378 (common plant regulatory factor 1)
- LOC18106892 (probable transcription factor PosF21)
- LOC7486895 (basic leucine zipper 34)
- LOC7478018 (G-box-binding factor 1)
- LOC7491743 (probable transcription factor PosF21)
- LOC7490036 (ABSCISIC ACID-INSENSITIVE 5-like protein 7)
- LOC7480005 (light-inducible protein CPRF2)
- LOC18099306 (G-box-binding factor 1)
- LOC7486852 (ABSCISIC ACID-INSENSITIVE 5-like protein 2)
- LOC7494384 (bZIP transcription factor 18)
- LOC7465175 (transcription factor RF2b)
- LOC7497736 (basic leucine zipper 43)
- LOC7464014 (bZIP transcription factor 11)
- LOC7467814 (G-box-binding factor 4)
- Potri.001G371300
- LOC18104565 (basic leucine zipper 61)
- LOC7454914 (protein ABSCISIC ACID-INSENSITIVE 5)
- LOC7453868 (basic leucine zipper 8)
- LOC7494246 (basic leucine zipper 23)
- LOC7460206 (basic leucine zipper 23)
- Potri.009G075000
- LOC7470404 (basic leucine zipper 19)

RNA biosynthesis > transcriptional regulation > bZIP  transcription factor superfamily > transcription factor (DOG) (3):
- LOC18095479 (protein DOG1-like 4)
- LOC18097503 (protein DOG1-like 4)
- LOC7490187 (protein DOG1-like 4)

RNA biosynthesis > transcriptional regulation > bZIP  transcription factor superfamily > transcription factor (HY5) (3):
- LOC7459020 (transcription factor HY5)
- LOC7471583 (transcription factor HY5)
- LOC7477210 (transcription factor HY5-like)

RNA biosynthesis > transcriptional regulation > bZIP  transcription factor superfamily > TGA transcription factor activity (16):
- LOC7479671 (transcription factor TGA2.3)
- LOC18098126 (transcription factor TGA9)
- LOC7460251 (transcription factor TGA2)
- LOC7456266 (small GTPase LIP1)
- LOC7463191 (transcription factor TGA7)
- LOC7483943 (transcription factor TGA2.2)
- LOC7473578 (BTB/POZ domain and ankyrin repeat-containing protein COCH)
- LOC7460056 (transcription factor TGA9)
- LOC7485463 (bZIP transcription factor TGA10)
- LOC7469115 (transcription factor TGA7)
- LOC7468947 (bZIP transcription factor TGA10)
- LOC7458945 (BTB/POZ domain and ankyrin repeat-containing protein NOOT1)
- LOC7486326 (transcription factor TGA1)
- LOC7457118 (transcription factor TGA1)
- LOC7464099 (transcription factor TGA2.3)
- LOC18094348 (transcription factor TGA2)

Identifier: 15.5.4
Parent bin: RNA biosynthesis > transcriptional regulation
Child terms with annotated genes: RNA biosynthesis > transcriptional regulation > bZIP  transcription factor superfamily > transcription factor (bZIP) (78); RNA biosynthesis > transcriptional regulation > bZIP  transcription factor superfamily > transcription factor (DOG) (3); RNA biosynthesis > transcriptional regulation > bZIP  transcription factor superfamily > transcription factor (HY5) (3); RNA biosynthesis > transcriptional regulation > bZIP  transcription factor superfamily > TGA transcription factor activity (16)
